Molybdopterin biosynthesis in Trichormus variabilis SAG 1403-4b

Class: Cofactor biosynthesis. Proteins placed by automatic annotation (unreviewed entries).

Member: molybdopterin molybdotransferase (EC 2.10.1.1). Genes: DSM107003_51610 (A0A3S1CGV9)
  adenylyl-molybdopterin + molybdate = Mo-molybdopterin + AMP + H(+) [RHEA:35047]
Member: GTP 3',8-cyclase (EC 4.1.99.22). Genes: moaA (DSM107003_11260, A0A3S1C8Y8)
  GTP + AH2 + S-adenosyl-L-methionine = (8S)-3',8-cyclo-7,8-dihydroguanosine 5'-triphosphate + 5'-deoxyadenosine + L-methionine + A + H(+) [RHEA:49576]
Member: cyclic pyranopterin monophosphate synthase (EC 4.6.1.17). Genes: moaC (DSM107003_07570, A0A433UY45)
  (8S)-3',8-cyclo-7,8-dihydroguanosine 5'-triphosphate = cyclic pyranopterin phosphate + diphosphate [RHEA:49580]
Other members. Genes: DSM107003_31960 (A0A433UNR7), moaB (DSM107003_17680, A0A433UVL9)
